# RNA polymerase - Borreliella californiensis
KEGG pathway bcaf03020
Organism: Borreliella californiensis (Prokaryotes > Bacteria > Spirochaetota > Borreliella)
Derived from the reference map by orthology, which does not show that the pathway is active here.
Only part of this genome's gene assignments is listed here.
Class: Genetic Information Processing > Transcription

[Genes]
QIA17_03045: DNA-directed RNA polymerase subunit alpha [K03040; EC 2.7.7.6]
rpoB (QIA17_02440): DNA-directed RNA polymerase subunit beta [K03043; EC 2.7.7.6]
rpoC (QIA17_02435): DNA-directed RNA polymerase subunit beta' [K03046; EC 2.7.7.6]
